Transport, Outer Membrane in Hymenobacter swuensis DY53
Subsystem of EMBL GEMs Hymenobacter swuensis DY53, a genome-scale metabolic model of Hymenobacter swuensis DY53. It holds 21 reactions and 5 genes.
The model file names no subsystems; reactions are grouped by the subsystem or pathway that their identifiers have in BiGG, VMH, KEGG or MetaCyc, so a group may be only a fragment of its pathway.

reaction | equation | compartment | EC | gene rule | PMID
3OXOADPt LPAREN ex RPAREN | 3-Oxoadipate [extracellular space] ⇌ 3-Oxoadipate [periplasm] | several | - | - | -
4-hydroxybenzaldehyde transport via diffusion (extracellular to periplasm) | 4-Hydroxybenzaldehyde [extracellular space] ⇌ 4-Hydroxybenzaldehyde [periplasm] | several | - | WP_081768245.1 or WP_081768481.1 | -
4-Hydroxybenzoate transport (extracellular) | 4-Hydroxybenzoate [extracellular space] ⇌ 4-Hydroxybenzoate [periplasm] | several | - | WP_081768245.1 or WP_081768481.1 | -
Arsenate transporter (extracellular to periplasm) | Arsenate [extracellular space] ⇌ Arsenate [periplasm] | several | - | WP_081768245.1 or WP_081768481.1 | -
Deoxyadenosine transport via diffusion (extracellular to periplasm) | Deoxyadenosine [extracellular space] ⇌ Deoxyadenosine [periplasm] | several | - | - | -
Deoxycytidine transport via diffusion (extracellular to periplasm) | Deoxycytidine [extracellular space] ⇌ Deoxycytidine [periplasm] | several | - | - | -
Fatty acid (dodecanoate) transport via facilitated irreversible diffusion (extracellular to periplasm) | Dodecanoate (n-C12:0) [extracellular space] → Dodecanoate (n-C12:0) [periplasm] | several | - | WP_044000704.1 or WP_081768457.1 | -
Deoxyuridine transport via diffusion (extracellular to periplasm) | Deoxyuridine [extracellular space] ⇌ Deoxyuridine [periplasm] | several | - | - | -
Guanine transport via diffusion (extracellular to periplasm) | Guanine [extracellular space] ⇌ Guanine [periplasm] | several | - | WP_081768245.1 or WP_081768481.1 | -
Hexadecanoate transport via facilitated irreversible diffusion (extracellular to periplasm) | Hexadecanoate (n-C16:0) [extracellular space] → Hexadecanoate (n-C16:0) [periplasm] | several | - | WP_044000704.1 or WP_081768457.1 | -
Hexadecenoate transport via facilitated irreversible diffusion (extracellular to periplasm) | Hexadecenoate (n-C16:1) [extracellular space] → Hexadecenoate (n-C16:1) [periplasm] | several | - | WP_044000704.1 or WP_081768457.1 | -
4-hydroxyphenylacetate transport via diffusion (extracellular to periplasm) | 4-Hydroxyphenylacetate [extracellular space] ⇌ 4-Hydroxyphenylacetate [periplasm] | several | - | WP_044002704.1 | -
Isobutyrate transport via diffusion (extracellular to periplasm) | Isobutyrate [extracellular space] ⇌ Isobutyrate [periplasm] | several | - | WP_081768245.1 or WP_081768481.1 | -
KDO(2)-lipid IV A transport via vector (periplasm to extracellular) | KDO(2)-lipid IV(A) [periplasm] → KDO(2)-lipid IV(A) [extracellular space] | several | - | - | -
Octadecanoate transport via facilitated irreversible diffusion (extracellular to periplasm) | Octadecanoate (n-C18:0) [extracellular space] → Octadecanoate (n-C18:0) [periplasm] | several | - | WP_044000704.1 or WP_081768457.1 | -
Octadecenoate (n-C18:1) transport via facilitated irreversible diffusion (extracellular to periplasm) | Octadecenoate (n-C18:1) [extracellular space] → Octadecenoate (n-C18:1) [periplasm] | several | - | WP_044000704.1 or WP_081768457.1 | -
Oxalate:Formate antiporter (extracellular to periplasm) | Oxalate [extracellular space] ⇌ Oxalate [periplasm] | several | - | WP_081768245.1 or WP_081768481.1 | -
Salmochelin S4 Fe III transport via ton system extracellular | H+ [periplasm] + Salmochelin-S4-Fe-III [extracellular space] → H+ [cytosol] + Salmochelin-S4-Fe-III [periplasm] | several | - | - | -
Toluene  outer membrane porin transport | Toluene [extracellular space] ⇌ Toluene [periplasm] | several | - | WP_081768245.1 or WP_081768481.1 | -
Tetradecanoate transport via facilitated irreversible diffusion (extracellular to periplasm) | Tetradecanoate (n-C14:0) [extracellular space] → Tetradecanoate (n-C14:0) [periplasm] | several | - | WP_044000704.1 or WP_081768457.1 | -
Tetradecenoate transport via facilitated irreversible diffusion (extracellular to periplasm) | Tetradecenoate (n-C14:1) [extracellular space] → Tetradecenoate (n-C14:1) [periplasm] | several | - | WP_044000704.1 or WP_081768457.1 | -